LPS core biosynthesis in Neisseria gonorrhoeae FA 1090

Class: Bacterial outer membrane biogenesis. Proteins placed by automatic annotation (unreviewed entries).

Member: lipid IVA 3-deoxy-D-manno-octulosonic acid transferase (EC 2.4.99.12). Genes: NGO_1915 (Q5F5K9)
  lipid IVA (E. coli) + CMP-3-deoxy-beta-D-manno-octulosonate = alpha-Kdo-(2->6)-lipid IVA (E. coli) + CMP + H(+) [RHEA:28066]
